Metabolic network bigg_iPC815 of Yersinia pestis: one group of reactions.

- Ornithine carbamoyltransferase (OCBT): carbamoyl phosphate + L-ornithine <=> H(+) + L-citrulline + phosphate [cytoplasm]. Genes: YPO3446
- Threonine aldolase (THRA): L-threonine <=> glycine + acetaldehyde [cytoplasm]. Genes: YPO1357 or YPO2907
- Methionine synthase (METS): (6S)-5-methyl-5,6,7,8-tetrahydrofolate + L-homocysteine => (6S)-5,6,7,8-tetrahydrofolate + L-methionine [cytoplasm]. Genes: YPO3722 or YPO3788
- UDP-L-Ara4N formyltransferase (ULA4NFT): (6R)-10-formyltetrahydrofolate + UDP-4-amino-4-deoxy-beta-L-arabinose => (6S)-5,6,7,8-tetrahydrofolate + Uridine 5''-diphospho-{beta}-4-deoxy-4-formamido-L-arabinose [cytoplasm]. Genes: YPO2420
- Trans-aconitate methyltransferase (ACONMT): S-adenosyl-L-methionine + trans-aconitate => S-adenosyl-L-homocysteine + E-3-carboxy-2-pentenedioate 6-methyl ester [cytoplasm]. Genes: YPO2509
- Cyclopropane fatty acid synthase (Phosphatidylglycerol, n-C16:0) (CFAS160G): 2 S-adenosyl-L-methionine + Phosphatidylglycerol (dihexadec-9-enoyl, n-C16:1) => 2 S-adenosyl-L-homocysteine + Cyclopropane phosphatidylglycerol (dihexadec-9,10-cyclo-anoyl, n-C16:0 cyclo) + 2 H(+) [cytoplasm]. Genes: ISU56_12820
- Methionyl-tRNA formyltransferase (FMETTRS): (6R)-10-formyltetrahydrofolate + L-Methionyl-tRNA (Met) => (6S)-5,6,7,8-tetrahydrofolate + N-Formylmethionyl-tRNA [cytoplasm]. Genes: YPO0241
- Phosphoribosylglycinamide formyltransferase (GARFT): N(2)-formyl-N(1)-(5-phospho-beta-D-ribosyl)glycinamide + (6S)-5,6,7,8-tetrahydrofolate + H(+) <=> N(1)-(5-phospho-beta-D-ribosyl)glycinamide + (6R)-10-formyltetrahydrofolate [cytoplasm]. Genes: YPO2829
- Glycine hydroxymethyltransferase, reversible (GHMT2r): (6S)-5,6,7,8-tetrahydrofolate + L-serine <=> (6R)-5,10-methylene-5,6,7,8-tetrahydrofolate + glycine + H2O [cytoplasm]. Genes: YPO2907
- Glycine Cleavage System (GLYCL): (6S)-5,6,7,8-tetrahydrofolate + NAD(+) + glycine => NADH + (6R)-5,10-methylene-5,6,7,8-tetrahydrofolate + CO2 + NH4(+) [cytoplasm]. Genes: YPO3417 and YPO0906 and YPO0905 and YPO0907
- 3-methyl-2-oxobutanoate hydroxymethyltransferase (MOHMT): (6R)-5,10-methylene-5,6,7,8-tetrahydrofolate + 3-methyl-2-oxobutanoate + H2O => (6S)-5,6,7,8-tetrahydrofolate + 2-dehydropantoate [cytoplasm]. Genes: YPO3401
- Thymidylate synthase (TMDS): (6R)-5,10-methylene-5,6,7,8-tetrahydrofolate + dUMP => dTMP + 7,8-dihydrofolate [cytoplasm]. Genes: YPO0783
- Phosphoribosylaminoimidazolecarboxamide formyltransferase (AICART): 5-amino-1-(5-phospho-beta-D-ribosyl)imidazole-4-carboxamide + (6R)-10-formyltetrahydrofolate <=> (6S)-5,6,7,8-tetrahydrofolate + 5-formamido-1-(5-phospho-D-ribosyl)imidazole-4-carboxamide [cytoplasm]. Genes: YPO3728
- Uroporphyrinogen methyltransferase (UPP3MT): 2 S-adenosyl-L-methionine + uroporphyrinogen III => 2 S-adenosyl-L-homocysteine + Dihydrosirohydrochlorin + H(+) [cytoplasm]. Genes: YPO3851 or YPO0158
- 2-octaprenyl-6-hydroxyphenol methylase (OHPHM): S-adenosyl-L-methionine + 2-Octaprenyl-6-hydroxyphenol => S-adenosyl-L-homocysteine + 2-Octaprenyl-6-methoxyphenol + H(+) [cytoplasm]. Genes: YPO1215
- 2-Octaprenyl-6-methoxy-benzoquinol methylase (OMBZLM): S-adenosyl-L-methionine + 2-Octaprenyl-6-methoxy-1,4-benzoquinol => S-adenosyl-L-homocysteine + 2-Octaprenyl-3-methyl-6-methoxy- 1,4-benzoquinol + H(+) [cytoplasm]. Genes: YPO3781
- 3-Dimethylubiquinonol 3-methyltransferase (DMQMT): S-adenosyl-L-methionine + 2-Octaprenyl-3-methyl-5-hydroxy-6-methoxy-1,4-benzoquinol => S-adenosyl-L-homocysteine + ubiquinol-8 + H(+) [cytoplasm]. Genes: YPO1215
- S-adenosylmethione:2-demthylmenaquinole methyltransferase (menaquinone 8) (AMMQLT8): S-adenosyl-L-methionine + 2-demethylmenaquinol-8 => S-adenosyl-L-homocysteine + Menaquinol 8 + H(+) [cytoplasm]. Genes: YPO3781
- Aspartate carbamoyltransferase (ASPCT): L-aspartate + carbamoyl phosphate => N-carbamoyl-L-aspartate + H(+) + phosphate [cytoplasm]. Genes: YPO3588 and YPO3589
- Cyclopropane fatty acid synthase (Phosphatidylethanolamine, n-C16:0) (CFAS160E): 2 S-adenosyl-L-methionine + Phosphatidylethanolamine (dihexadec-9enoyl, n-C16:1) => 2 S-adenosyl-L-homocysteine + 3 H(+) + Cyclopropane phosphatidylethanolamine (dihexadec-9,10-cyclo-anoyl, n-C16:0 cyclo) [cytoplasm]. Genes: ISU56_12820
- Cyclopropane fatty acid synthase (Phosphatidylethanolamine, n-C18:0) (CFAS180E): 2 S-adenosyl-L-methionine + Phosphatidylethanolamine (dioctadec-11-enoyl, n-C18:1) => 2 S-adenosyl-L-homocysteine + 3 H(+) + Cyclopropane phosphatidylethanolamine (dioctadec-11,12-cyclo-anoyl, n-C18:0 cyclo) [cytoplasm]. Genes: ISU56_12820
- Cyclopropane fatty acid synthase (Phosphatidylglycerol, n-C18:0) (CFAS180G): 2 S-adenosyl-L-methionine + Phosphatidylglycerol (dioctadec-11-enoyl, n-C18:1) => 2 S-adenosyl-L-homocysteine + Cyclopropane phosphatidylglycerol (dioctadec-11,12-cyclo-anoyl, n-C18:0 cyclo) + 2 H(+) [cytoplasm]. Genes: ISU56_12820

Group: Transferases: transferring one-carbon groups (EC 2.1)
